Cholesterol metabolism in Cebus imitator

Class: Steroid metabolism. Proteins placed by automatic annotation (unreviewed entries).

Member: glucosylceramidase (EC 3.2.1.45); galactosylceramidase (EC 3.2.1.46). Genes: GBA1 (A0A2K5QVB6)
  cholesteryl 3-beta-D-glucoside + H2O = cholesterol + D-glucose [RHEA:11956]
  1-(beta-D-galactosyl)-N-dodecanoylsphing-4-enine + cholesterol = cholesteryl 3-beta-D-galactoside + N-dodecanoylsphing-4-enine [RHEA:70255]
  a beta-D-galactosyl-(1<->1')-N-acylsphing-4-enine + cholesterol = cholesteryl 3-beta-D-galactoside + an N-acylsphing-4-enine [RHEA:70235]
  a beta-D-glucosyl-(1<->1')-N-acylsphing-4-enine + H2O = an N-acylsphing-4-enine + D-glucose [RHEA:13269]
  beta-D-glucosyl-N-(9Z-octadecenoyl)-sphing-4E-enine + cholesterol = N-(9Z-octadecenoyl)-sphing-4-enine + cholesteryl 3-beta-D-glucoside [RHEA:58324]
  a beta-D-glucosyl-(1<->1')-N-acylsphing-4-enine + cholesterol = cholesteryl 3-beta-D-glucoside + an N-acylsphing-4-enine [RHEA:58264]
  a beta-D-galactosyl-(1<->1')-N-acylsphing-4-enine + H2O = D-galactose + an N-acylsphing-4-enine [RHEA:14297]
  beta-D-xylosyl-(1<->1')-N-(9Z-octadecenoyl)-sphing-4-enine + cholesterol = cholesteryl 3-beta-D-xyloside + N-(9Z-octadecenoyl)-sphing-4-enine [RHEA:70251]
  beta-D-glucosyl-N-dodecanoylsphing-4-enine + cholesterol = N-dodecanoylsphing-4-enine + cholesteryl 3-beta-D-glucoside [RHEA:70307]
  beta-D-glucosyl-N-octanoylsphing-4E-enine + cholesterol = N-octanoylsphing-4-enine + cholesteryl 3-beta-D-glucoside [RHEA:70303]
  beta-D-glucosyl-(1<->1')-N-(15Z-tetracosenoyl)-sphing-4-enine + cholesterol = N-(15Z-tetracosenoyl)-sphing-4-enine + cholesteryl 3-beta-D-glucoside [RHEA:70315]
  beta-D-glucosyl-(1<->1)-N-octadecanoylsphing-4-enine + cholesterol = cholesteryl 3-beta-D-glucoside + N-octadecanoylsphing-4-enine [RHEA:70311]
  a beta-D-xylosyl-(1<->1')-N-acylsphing-4-enine + cholesterol = cholesteryl 3-beta-D-xyloside + an N-acylsphing-4-enine [RHEA:70239]
Member: galactosylceramidase (EC 3.2.1.46); glucosylceramidase (EC 3.2.1.45). Genes: GBA1 (A0A2K5QV83)
  a beta-D-galactosyl-(1<->1')-N-acylsphing-4-enine + H2O = D-galactose + an N-acylsphing-4-enine [RHEA:14297]
  cholesteryl 3-beta-D-glucoside + H2O = cholesterol + D-glucose [RHEA:11956]
  a beta-D-glucosyl-(1<->1')-N-acylsphing-4-enine + cholesterol = cholesteryl 3-beta-D-glucoside + an N-acylsphing-4-enine [RHEA:58264]
  a beta-D-glucosyl-(1<->1')-N-acylsphing-4-enine + H2O = an N-acylsphing-4-enine + D-glucose [RHEA:13269]
  beta-D-glucosyl-N-(9Z-octadecenoyl)-sphing-4E-enine + cholesterol = N-(9Z-octadecenoyl)-sphing-4-enine + cholesteryl 3-beta-D-glucoside [RHEA:58324]
  a beta-D-galactosyl-(1<->1')-N-acylsphing-4-enine + cholesterol = cholesteryl 3-beta-D-galactoside + an N-acylsphing-4-enine [RHEA:70235]
  1-(beta-D-galactosyl)-N-dodecanoylsphing-4-enine + cholesterol = cholesteryl 3-beta-D-galactoside + N-dodecanoylsphing-4-enine [RHEA:70255]
  a beta-D-xylosyl-(1<->1')-N-acylsphing-4-enine + cholesterol = cholesteryl 3-beta-D-xyloside + an N-acylsphing-4-enine [RHEA:70239]
  beta-D-glucosyl-N-dodecanoylsphing-4-enine + cholesterol = N-dodecanoylsphing-4-enine + cholesteryl 3-beta-D-glucoside [RHEA:70307]
  beta-D-xylosyl-(1<->1')-N-(9Z-octadecenoyl)-sphing-4-enine + cholesterol = cholesteryl 3-beta-D-xyloside + N-(9Z-octadecenoyl)-sphing-4-enine [RHEA:70251]
  beta-D-glucosyl-(1<->1)-N-octadecanoylsphing-4-enine + cholesterol = cholesteryl 3-beta-D-glucoside + N-octadecanoylsphing-4-enine [RHEA:70311]
  beta-D-glucosyl-N-octanoylsphing-4E-enine + cholesterol = N-octanoylsphing-4-enine + cholesteryl 3-beta-D-glucoside [RHEA:70303]
  beta-D-glucosyl-(1<->1')-N-(15Z-tetracosenoyl)-sphing-4-enine + cholesterol = N-(15Z-tetracosenoyl)-sphing-4-enine + cholesteryl 3-beta-D-glucoside [RHEA:70315]
Member: cholesterol monooxygenase (side-chain-cleaving) (EC 1.14.15.6). Genes: CYP11A1 (A0A2K5Q528)
  2 reduced [adrenodoxin] + cholesterol + O2 + 2 H(+) = (22R)-hydroxycholesterol + 2 oxidized [adrenodoxin] + H2O [RHEA:34335]
  (20R,22R)-20,22-dihydroxycholesterol + 2 reduced [adrenodoxin] + O2 + 2 H(+) = 4-methylpentanal + pregnenolone + 2 oxidized [adrenodoxin] + 2 H2O [RHEA:34343]
  6 reduced [adrenodoxin] + cholesterol + 3 O2 + 6 H(+) = 4-methylpentanal + pregnenolone + 6 oxidized [adrenodoxin] + 4 H2O [RHEA:35739]
  (22R)-hydroxycholesterol + 2 reduced [adrenodoxin] + O2 + 2 H(+) = (20R,22R)-20,22-dihydroxycholesterol + 2 oxidized [adrenodoxin] + H2O [RHEA:34339]
Member: adrenodoxin-NADP(+) reductase (EC 1.18.1.6). Genes: FDXR (A0A2K5REV9)
  2 reduced [adrenodoxin] + NADP(+) + H(+) = 2 oxidized [adrenodoxin] + NADPH [RHEA:42312]
Member: adrenodoxin-NADP(+) reductase (EC 1.18.1.6); ferredoxin--NAD(P)(+) reductase (naphthalene dioxygenase ferredoxin-specific) (EC 1.18.1.7); ferredoxin--NADP(+) reductase (EC 1.18.1.2). Genes: FDXR (A0A2K5REM0)
  2 reduced [adrenodoxin] + NADP(+) + H(+) = 2 oxidized [adrenodoxin] + NADPH [RHEA:42312]
  2 reduced [2Fe-2S]-[ferredoxin] + NADP(+) + H(+) = 2 oxidized [2Fe-2S]-[ferredoxin] + NADPH [RHEA:20125]
Member: galactosylceramidase (EC 3.2.1.46); glucosylceramidase (EC 3.2.1.45). Genes: GBA1 (A0A2K5QVC0)
  beta-D-glucosyl-N-(9Z-octadecenoyl)-sphing-4E-enine + cholesterol = N-(9Z-octadecenoyl)-sphing-4-enine + cholesteryl 3-beta-D-glucoside [RHEA:58324]
  cholesteryl 3-beta-D-glucoside + H2O = cholesterol + D-glucose [RHEA:11956]
  a beta-D-glucosyl-(1<->1')-N-acylsphing-4-enine + cholesterol = cholesteryl 3-beta-D-glucoside + an N-acylsphing-4-enine [RHEA:58264]
  a beta-D-galactosyl-(1<->1')-N-acylsphing-4-enine + H2O = D-galactose + an N-acylsphing-4-enine [RHEA:14297]
  a beta-D-glucosyl-(1<->1')-N-acylsphing-4-enine + H2O = an N-acylsphing-4-enine + D-glucose [RHEA:13269]
  1-(beta-D-galactosyl)-N-dodecanoylsphing-4-enine + cholesterol = cholesteryl 3-beta-D-galactoside + N-dodecanoylsphing-4-enine [RHEA:70255]
  a beta-D-galactosyl-(1<->1')-N-acylsphing-4-enine + cholesterol = cholesteryl 3-beta-D-galactoside + an N-acylsphing-4-enine [RHEA:70235]
  beta-D-xylosyl-(1<->1')-N-(9Z-octadecenoyl)-sphing-4-enine + cholesterol = cholesteryl 3-beta-D-xyloside + N-(9Z-octadecenoyl)-sphing-4-enine [RHEA:70251]
  beta-D-glucosyl-(1<->1)-N-octadecanoylsphing-4-enine + cholesterol = cholesteryl 3-beta-D-glucoside + N-octadecanoylsphing-4-enine [RHEA:70311]
  beta-D-glucosyl-N-dodecanoylsphing-4-enine + cholesterol = N-dodecanoylsphing-4-enine + cholesteryl 3-beta-D-glucoside [RHEA:70307]
  a beta-D-xylosyl-(1<->1')-N-acylsphing-4-enine + cholesterol = cholesteryl 3-beta-D-xyloside + an N-acylsphing-4-enine [RHEA:70239]
  beta-D-glucosyl-N-octanoylsphing-4E-enine + cholesterol = N-octanoylsphing-4-enine + cholesteryl 3-beta-D-glucoside [RHEA:70303]
  beta-D-glucosyl-(1<->1')-N-(15Z-tetracosenoyl)-sphing-4-enine + cholesterol = N-(15Z-tetracosenoyl)-sphing-4-enine + cholesteryl 3-beta-D-glucoside [RHEA:70315]
Other members. Genes: STAR (A0A2K5PJS4)
